Organism: Geobacillus kaustophilus HTA426, genome GCF_000009785.1 (Bacilli); 9 of 18 orthologous groups of one pathway present.

- GlpA, Glycerol-3-phosphate dehydrogenase (COG0578; EC 1.1.5.3): GK_RS11145 (WP_011231638.1, 552 aa)
- GpsA, Glycerol-3-phosphate dehydrogenase (COG0240; EC 1.1.1.94): GK_RS11465 (WP_011231704.1, 344 aa)
- Dxr, 1-deoxy-D-xylulose 5-phosphate reductoisomerase (COG0743; EC 1.1.1.267): GK_RS06720 (WP_011230755.1, 382 aa)
- IspA, Geranylgeranyl pyrophosphate synthase (COG0142; EC 2.5.1.10): GK_RS11415 (WP_011231695.1, 320 aa), GK_RS12330 (WP_011231875.1, 297 aa)
- IspD, 2-C-methyl-D-erythritol 4-phosphate cytidylyltransferase (COG1211; EC 2.7.7.60): GK_RS00765 (WP_011229596.1, 228 aa)
- IspE, 4-diphosphocytidyl-2-C-methyl-D-erythritol 2-phosphate synthase (COG1947; EC 2.7.1.148): GK_RS00485 (WP_011229555.1, 290 aa)
- IspF, 2-C-methyl-D-erythritol 2,4-cyclodiphosphate synthase (COG0245; EC 4.6.1.12): GK_RS00770 (WP_011229597.1, 158 aa)
- IspG, 4-hydroxy-3-methylbut-2-enyl diphosphate synthase IspG/GcpE (COG0821; EC 1.17.7.1;EC 1.17.7.3): GK_RS12705 (WP_011231946.1, 374 aa)
- IspH, 4-Hydroxy-3-methylbut-2-enyl diphosphate reductase IspH (COG0761; EC 1.17.7.4): GK_RS12760 (WP_011231957.1, 316 aa)
Not found in this genome: DAK1 (COG2376), GldA (COG0371), PksG (COG3425), HMG1 (COG1257), ERG12 (COG1577), ERG8 (COG3890), MVD1 (COG3407), Idi (COG1443), LldD (COG1304)

Pathway or system: Isoprenoid biosynthesis.
